# Lipid metabolism > fatty acid biosynthesis > citrate shuttle > ATP-dependent citrate lyase heterodimer

Organism: Cucumis sativus L.
Source: MapMan bin assignment (PLAZA 5.0)

Lipid metabolism > fatty acid biosynthesis > citrate shuttle > ATP-dependent citrate lyase heterodimer > alpha chain (2):
CsaV3_1G038000, CsaV3_2G024770

Lipid metabolism > fatty acid biosynthesis > citrate shuttle > ATP-dependent citrate lyase heterodimer > beta chain (2):
CsaV3_6G028610, CsaV3_6G031980

Identifier: 5.1.1.2
Parent bin: Lipid metabolism > fatty acid biosynthesis > citrate shuttle
Child terms with annotated genes: Lipid metabolism > fatty acid biosynthesis > citrate shuttle > ATP-dependent citrate lyase heterodimer > alpha chain (2); Lipid metabolism > fatty acid biosynthesis > citrate shuttle > ATP-dependent citrate lyase heterodimer > beta chain (2)
